A KEGG organism pathway
Organism: Dasypus novemcinctus (nine-banded armadillo) (Eukaryotes > Animals > Mammals > other Eutheria)
Projected from a reference pathway through KEGG orthologs, so not all of it need apply to this organism.

[Interactions and regulation (reference wiring, genes placed by orthology)]
* Key: -> activation, -| inhibition, => induced expression, =| repressed expression, --- binding, -+- dissociation, ..> indirect effect, -/- lost interaction, ... state change.
* Dopamine -> DRD1
* Amfetamine (INN) -| MAOB/101433264 [MAO]
* L-Glutamate -> GRIN2A group (GRIN2A, GRIN2B, GRIN2C, GRIN3A, GRIN3B); GRIA1 group (GRIA1, GRIA2, GRIA3, GRIA4)
* Calcium cation --- CALML4 group (CALML4, CALM2, CALM1, CALM3, 101430299 [CALM], 101437415 [CALM], 105744587 [CALM])
* CALML4 group -> CAMK2G group (CAMK2G, CAMK2D, CAMK2A, CAMK2B, CAMK4)
* CAMK2G group -> CREB1 group (CREB1, ATF2, ATF4, CREB3, CREB3L1, CREB3L3, CREB3L2, CREB3L4, CREB5, ATF6B, 101410879 [ATF4])
* CREB1 group => PDYN; ARC; FOS
* Amfetamine (INN) -> TH
* Amfetamine (INN) -> CAMK2D group (CAMK2G, CAMK2D, CAMK2A, CAMK2B)
* DRD1 -> 101428152 [GNAS]
* 101428152 [GNAS] -> ADCY5
* ADCY5 -> 3',5'-Cyclic AMP
* 3',5'-Cyclic AMP -> PRKACB/PRKACA/101413809 [PKA]
* PRKACB/PRKACA/101413809 [PKA] -> GRIA1 group; GRIN2A group; CACNA1C/CACNA1D (phosphorylation)
* PPP1R1B -| PPP1CC/PPP1CB/PPP1CA
* PPP1CC/PPP1CB/PPP1CA -| CREB1 group (dephosphorylation)
* CALML4 group -> PPP3CC group (PPP3CC, PPP3CA, PPP3CB, PPP3R2)
* CREB1 group => FOSB
* FOSB --- JUN; SIRT1; HDAC1/HDAC2
* FOSB =| FOS
* SIRT1 =| FOS
* HDAC1/HDAC2 =| FOS

[Genes]
* 101433264: monoamine oxidase [K00274; EC 1.4.3.4]
* MAOB (101445744): amine oxidase [flavin-containing] B [K00274; EC 1.4.3.4]
* TH (101426308): tyrosine 3-monooxygenase [K00501; EC 1.14.16.2]
* DDC (101442041): LOW QUALITY PROTEIN: aromatic-L-amino-acid decarboxylase [K01593; EC 4.1.1.28, 4.1.1.105]
* CALML4 (101412843): calmodulin-like protein 4 isoform X2 [K02183]
* CALM2 (101416595): calmodulin-2 [K02183]
* CALM1 (101417995): calmodulin-1 [K02183]
* CALM3 (101426965): calmodulin-3 [K02183]
* 101430299: calmodulin-like [K02183]
* 101437415: calmodulin-like protein 3 [K02183]
* 105744587: calmodulin-like [K02183]
* PRKCA (101447838): protein kinase C alpha type isoform X1 [K02677; EC 2.7.11.13]
* DRD1 (101427192): D(1A) dopamine receptor [K04144]
* 101413809: cAMP-dependent protein kinase type 2 [K04345; EC 2.7.11.11]
* PRKACB (101423692): LOW QUALITY PROTEIN: cAMP-dependent protein kinase catalytic subunit beta [K04345; EC 2.7.11.11]
* PRKACA (101445596): uncharacterized protein LOC101445596 [K04345; EC 2.7.11.11]
* PPP3CC (101420075): LOW QUALITY PROTEIN: serine/threonine-protein phosphatase 2B catalytic subunit gamma isoform [K04348; EC 3.1.3.16]
* PPP3CA (101427629): serine/threonine-protein phosphatase 2B catalytic subunit alpha isoform isoform X1 [K04348; EC 3.1.3.16]
* PPP3CB (101435854): serine/threonine-protein phosphatase 2B catalytic subunit beta isoform isoform X1 [K04348; EC 3.1.3.16]
* 101410879: cyclic AMP-dependent transcription factor ATF-4-like [K04374]
* ATF4 (101410933): cyclic AMP-dependent transcription factor ATF-4 [K04374]
* FOS (101431782): proto-oncogene c-Fos [K04379]
* JUN (101412001): transcription factor AP-1 [K04448]
* ATF2 (101414225): cyclic AMP-dependent transcription factor ATF-2 isoform X1 [K04450]
* CAMK2G (101427403): calcium/calmodulin-dependent protein kinase type II subunit gamma [K04515; EC 2.7.11.17]
* CAMK2D (101438745): calcium/calmodulin-dependent protein kinase type II subunit delta isoform X4 [K04515; EC 2.7.11.17]
* CAMK2A (101442429): calcium/calmodulin-dependent protein kinase type II subunit alpha isoform X2 [K04515; EC 2.7.11.17]
* CAMK2B (101445683): LOW QUALITY PROTEIN: calcium/calmodulin-dependent protein kinase type II subunit beta [K04515; EC 2.7.11.17]
* STX1A (101421898): LOW QUALITY PROTEIN: syntaxin-1A [K04560]
* 101428152: guanine nucleotide-binding protein G(s) subunit alpha [K04632]
* CACNA1C (101431301): voltage-dependent L-type calcium channel subunit alpha-1C isoform X9 [K04850]
* CACNA1D (101418484): LOW QUALITY PROTEIN: voltage-dependent L-type calcium channel subunit alpha-1D [K04851]
* GRIA1 (101432953): glutamate receptor 1 [K05197]
* GRIA2 (101435246): glutamate receptor 2 isoform X7 [K05198]
* GRIA3 (101430250): glutamate receptor 3 isoform X1 [K05199]
* GRIA4 (101419875): glutamate receptor 4 isoform X1 [K05200]
* GRIN2A (101413339): glutamate receptor ionotropic, NMDA 2A [K05209]
* GRIN2B (101435311): glutamate receptor ionotropic, NMDA 2B [K05210]
* GRIN2C (101427610): LOW QUALITY PROTEIN: glutamate receptor ionotropic, NMDA 2C [K05211]
* GRIN3A (101441846): glutamate receptor ionotropic, NMDA 3A [K05213]
* GRIN3B (101437569): glutamate receptor ionotropic, NMDA 3B [K05214]
* CAMK4 (101428221): LOW QUALITY PROTEIN: calcium/calmodulin-dependent protein kinase type IV [K05869; EC 2.7.11.17]
* CREB1 (101434860): cyclic AMP-responsive element-binding protein 1 [K05870]
* HDAC1 (101425169): histone deacetylase 1 [K06067; EC 3.5.1.98]
* HDAC2 (101431300): histone deacetylase 2 [K06067; EC 3.5.1.98]
* PPP3R2 (101440970): calcineurin subunit B type 2 [K06268]
* PPP1CC (101440357): serine/threonine-protein phosphatase PP1-gamma catalytic subunit [K06269; EC 3.1.3.16]
* PPP1CB (101441254): serine/threonine-protein phosphatase PP1-beta catalytic subunit [K06269; EC 3.1.3.16]
* PPP1CA (101444762): LOW QUALITY PROTEIN: serine/threonine-protein phosphatase PP1-alpha catalytic subunit [K06269; EC 3.1.3.16]
* ADCY5 (101417345): adenylate cyclase type 5 [K08045; EC 4.6.1.1]
* SLC18A2 (101428255): synaptic vesicular amine transporter [K08155]
* SLC18A1 (101431703): chromaffin granule amine transporter [K08155]
* FOSB (101444157): protein fosB isoform X1 [K09029]
* CREB5 (101426399): cyclic AMP-responsive element-binding protein 5 isoform X1 [K09047]
* CREB3 (101411890): cyclic AMP-responsive element-binding protein 3 [K09048]
* CREB3L1 (101414637): cyclic AMP-responsive element-binding protein 3-like protein 1 [K09048]
* CREB3L3 (101424631): LOW QUALITY PROTEIN: cyclic AMP-responsive element-binding protein 3-like protein 3 [K09048]
* CREB3L2 (101435604): cyclic AMP-responsive element-binding protein 3-like protein 2 isoform X1 [K09048]
* CREB3L4 (101442310): cyclic AMP-responsive element-binding protein 3-like protein 4 isoform X1 [K09048]
* ATF6B (101425452): cyclic AMP-dependent transcription factor ATF-6 beta [K09049]
* SIRT1 (101424120): LOW QUALITY PROTEIN: NAD-dependent protein deacetylase sirtuin-1 [K11411; EC 2.3.1.286]
* PPP1R1B (101431063): protein phosphatase 1 regulatory subunit 1B isoform X1 [K15494]
* PDYN (101412334): proenkephalin-B [K15840]
* ARC (101415915): activity-regulated cytoskeleton-associated protein [K15867]
* PRKCB (101421680): protein kinase C beta type isoform X1 [K19662; EC 2.7.11.13]
* PRKCG (101447351): protein kinase C gamma type isoform X1 [K19663; EC 2.7.11.13]

Name of this pathway: Amphetamine addiction - Dasypus novemcinctus (nine-banded armadillo)
KEGG pathway dnm05031
Class: Human Diseases > Substance dependence
